Organism: Homo sapiens
Evidence: text mining, prediction, high-throughput screens or automatic expansion of pathway diagrams; not curated as such by hand

Text-mined or predicted regulation:
1. Transcription factors without a cited paper, each regulates transcription of [this gene product]: CEBPA, E2F4, ETS1, FOS, HNF4A, STAT1, TFAP2C [PAZAR, DoRothEA confidence D]; CTCF [ARACNe-GTEx, PAZAR, DoRothEA confidence D]; PBX3 [ENCODE-proximal]

Target: SAP30L
Identifier: Q9HAJ7
Protein name: Histone deacetylase complex subunit SAP30L